Alanine, aspartate and glutamate metabolism - Chromobacterium rhizoryzae
KEGG pathway crz00250
Organism: Chromobacterium rhizoryzae (Prokaryotes > Bacteria > Betaproteobacteria > Chromobacterium)
Projected from a reference pathway through KEGG orthologs, so not all of it need apply to this organism.
Class: Metabolism > Amino acid metabolism

## GABA (gamma-Aminobutyrate) shunt (module M00027, partly present)
1. L-Glutamate => 4-Aminobutanoate. Reaction R00261. No gene is listed for this step.
2. 4-Aminobutanoate <=> Succinate semialdehyde. 4-Aminobutanoate + 2-Oxoglutarate <=> Succinate semialdehyde + L-Glutamate (R01648, EC 2.6.1.19). Catalysed by 4-aminobutyrate aminotransferase: gabT (D1345_02925).
3. Succinate semialdehyde => Succinate. Succinate semialdehyde + NAD+ + H2O <=> Succinate + NADH + H+ (R00713, EC 1.2.1.16, 1.2.1.24). Catalysed by succinate-semialdehyde dehydrogenase / glutarate-semialdehyde dehydrogenase: D1345_02920; succinate-semialdehyde dehydrogenase: D1345_02305. Alternatively: Succinate semialdehyde + NADP+ + H2O <=> Succinate + NADPH + H+ (R00714, EC 1.2.1.16, 1.2.1.79). Catalysed by succinate-semialdehyde dehydrogenase / glutarate-semialdehyde dehydrogenase: D1345_02920; succinate-semialdehyde dehydrogenase: D1345_02305.

## Further reactions
* L-Glutamate <=> Ammonia + 2-Oxoglutarate. L-Glutamate + NAD+ + H2O <=> 2-Oxoglutarate + Ammonia + NADH + H+ (R00243, EC 1.4.1.2). Catalysed by glutamate dehydrogenase: D1345_05435.
* L-Glutamate <=> Ammonia + 2-Oxoglutarate. L-Glutamate + NADP+ + H2O <=> 2-Oxoglutarate + Ammonia + NADPH + H+ (R00248, EC 1.4.1.13, 1.4.1.4). Catalysed by glutamate dehydrogenase (NADP+): D1345_19785; glutamate synthase (NADPH) large chain: D1345_19240; glutamate synthase (NADPH) small chain: D1345_19235.
* L-Glutamine + 2-Oxoglutarate => L-Glutamate. 2 L-Glutamate + NADP+ <=> L-Glutamine + 2-Oxoglutarate + NADPH + H+ (R00114, EC 1.4.1.13). Catalysed by glutamate synthase (NADPH) large chain: D1345_19240; glutamate synthase (NADPH) small chain: D1345_19235.
* L-Glutamate => L-Glutamine. ATP + L-Glutamate + Ammonia <=> ADP + Orthophosphate + L-Glutamine (R00253, EC 6.3.1.2). Catalysed by glutamine synthetase: D1345_07685, D1345_08360, D1345_13435, D1345_16520, D1345_01395.
* L-Glutamine => Ammonia + L-Glutamate. L-Glutamine + H2O <=> L-Glutamate + Ammonia (R00256, EC 3.5.1.2, 6.3.5.5). Catalysed by glutaminase: D1345_02105; carbamoyl-phosphate synthase large subunit: D1345_18930; carbamoyl-phosphate synthase small subunit: D1345_18940.
* L-Glutamine => Carbamoyl phosphate. 2 ATP + L-Glutamine + HCO3- + H2O <=> 2 ADP + Orthophosphate + L-Glutamate + Carbamoyl phosphate (R00575, EC 6.3.5.5). Catalysed by carbamoyl-phosphate synthase large subunit: D1345_18930; carbamoyl-phosphate synthase small subunit: D1345_18940.
* 2-Oxoglutaramate => 2-Oxoglutarate. 2-Oxoglutaramate + H2O <=> 2-Oxoglutarate + Ammonia (R00269, EC 3.5.1.3). Catalysed by omega-amidase: D1345_08725.
* L-Glutamine => D-Glucosamine 6-phosphate. L-Glutamine + D-Fructose 6-phosphate <=> L-Glutamate + D-Glucosamine 6-phosphate (R00768, EC 2.6.1.16). Catalysed by glutamine---fructose-6-phosphate transaminase (isomerizing): glmS (D1345_20805), D1345_21255.
* L-Glutamine => 5-Phosphoribosylamine. 5-Phosphoribosylamine + Diphosphate + L-Glutamate <=> L-Glutamine + 5-Phospho-alpha-D-ribose 1-diphosphate + H2O (R01072, EC 2.4.2.14). Catalysed by amidophosphoribosyltransferase: D1345_11190.
* (S)-1-Pyrroline-5-carboxylate <=> L-Glutamate. (S)-1-Pyrroline-5-carboxylate + NAD+ + 2 H2O <=> L-Glutamate + NADH + H+ (R00707, EC 1.2.1.88). Catalysed by RHH-type transcriptional regulator, proline utilization regulon repressor / proline dehydrogenase / delta 1-pyrroline-5-carboxylate dehydrogenase: D1345_13290.
* (S)-1-Pyrroline-5-carboxylate <=> L-Glutamate. (S)-1-Pyrroline-5-carboxylate + NADP+ + 2 H2O <=> L-Glutamate + NADPH + H+ (R00708, EC 1.2.1.88). Catalysed by RHH-type transcriptional regulator, proline utilization regulon repressor / proline dehydrogenase / delta 1-pyrroline-5-carboxylate dehydrogenase: D1345_13290.
* L-Alanine <=> Pyruvate. L-Alanine + 2-Oxoglutarate <=> Pyruvate + L-Glutamate (R00258, EC 2.6.1.2). Catalysed by alanine-synthesizing transaminase: D1345_18640.
* Pyruvate => L-Alanine. L-Alanine + NAD+ + H2O <=> Pyruvate + Ammonia + NADH + H+ (R00396, EC 1.4.1.1). Catalysed by alanine dehydrogenase: ald (D1345_07675).
* L-Alanine => Pyruvate. L-Alanine + Glyoxylate <=> Pyruvate + Glycine (R00369, EC 2.6.1.44). Catalysed by alanine-glyoxylate transaminase / serine-glyoxylate transaminase / serine-pyruvate transaminase: D1345_19555.
* 2-Oxosuccinamate => Oxaloacetate. 2-Oxosuccinamate + H2O <=> Oxaloacetate + Ammonia (R00348, EC 3.5.1.3). Catalysed by omega-amidase: D1345_08725.
* L-Aspartate => Oxaloacetate. L-Aspartate + H2O + Oxygen <=> Oxaloacetate + Ammonia + Hydrogen peroxide (R00357, EC 1.4.3.16). Catalysed by L-aspartate oxidase: D1345_02710.
* L-Asparagine => L-Aspartate. L-Asparagine + H2O <=> L-Aspartate + Ammonia (R00485, EC 3.5.1.1). Catalysed by L-asparaginase: D1345_16035.
* L-Aspartate => Fumarate. L-Aspartate <=> Fumarate + Ammonia (R00490, EC 4.3.1.1). Catalysed by aspartate ammonia-lyase: aspA (D1345_02550).
* L-Aspartate <=> D-Aspartate (R00491, EC 5.1.1.13). Catalysed by aspartate racemase: D1345_07080.
* L-Aspartate <=> L-Asparagine. ATP + L-Aspartate + L-Glutamine + H2O <=> AMP + Diphosphate + L-Asparagine + L-Glutamate (R00578, EC 6.3.5.4). Catalysed by asparagine synthase (glutamine-hydrolysing): asnB (D1345_19920), asnB (D1345_19230).
* L-Aspartate => N6-(1,2-Dicarboxyethyl)-AMP. GTP + IMP + L-Aspartate <=> GDP + Orthophosphate + N6-(1,2-Dicarboxyethyl)-AMP (R01135, EC 6.3.4.4). Catalysed by adenylosuccinate synthase: D1345_16150.
* N6-(1,2-Dicarboxyethyl)-AMP => Fumarate. N6-(1,2-Dicarboxyethyl)-AMP <=> Fumarate + AMP (R01083, EC 4.3.2.2). Catalysed by adenylosuccinate lyase: D1345_19105.
* L-Aspartate => N-Carbamoyl-L-aspartate. Carbamoyl phosphate + L-Aspartate <=> Orthophosphate + N-Carbamoyl-L-aspartate (R01397, EC 2.1.3.2). Catalysed by aspartate carbamoyltransferase catalytic subunit: pyrB (D1345_22280); aspartate carbamoyltransferase regulatory subunit: D1345_22285.
* L-Aspartate => N-(L-Arginino)succinate. ATP + L-Citrulline + L-Aspartate <=> AMP + Diphosphate + N-(L-Arginino)succinate (R01954, EC 6.3.4.5). Catalysed by argininosuccinate synthase: D1345_08320.
* N-(L-Arginino)succinate => Fumarate. N-(L-Arginino)succinate <=> Fumarate + L-Arginine (R01086, EC 4.3.2.1). Catalysed by argininosuccinate lyase: argH (D1345_23435).
